Butanoate metabolism - Legionella spiritensis
KEGG pathway lss00650
Organism: Legionella spiritensis (Prokaryotes > Bacteria > other Gammaproteobacteria > Legionella)
Projected from a reference pathway through KEGG orthologs, so not all of it need apply to this organism.
Class: Metabolism > Carbohydrate metabolism

## Ketone body biosynthesis, acetyl-CoA => acetoacetate/3-hydroxybutyrate/acetone (module M00088, partly present)
Step 1: Acetyl-CoA <=> Acetoacetyl-CoA. 2 Acetyl-CoA <=> CoA + Acetoacetyl-CoA (R00238, EC 2.3.1.9). Catalysed by acetyl-CoA C-acetyltransferase: yfcY (NCTC12082_00256), pcaF (NCTC12082_00374), paaJ (NCTC12082_02859).
Step 2: Acetoacetyl-CoA + Acetyl-CoA => (S)-3-Hydroxy-3-methylglutaryl-CoA. Reaction R01978. No gene is listed for this step.
Step 3: (S)-3-Hydroxy-3-methylglutaryl-CoA => Acetoacetate + Acetyl-CoA. (S)-3-Hydroxy-3-methylglutaryl-CoA <=> Acetyl-CoA + Acetoacetate (R01360, EC 4.1.3.4). Catalysed by hydroxymethylglutaryl-CoA lyase: leuA (NCTC12082_02854).
Step 4: Acetoacetate <=> (R)-3-Hydroxybutanoate. (R)-3-Hydroxybutanoate + NAD+ <=> Acetoacetate + NADH + H+ (R01361, EC 1.1.1.30). Catalysed by 3-hydroxybutyrate dehydrogenase: bdhA_3 (NCTC12082_01135).
Step 5: From the product of step 3: Acetoacetate => Acetone. Acetoacetate <=> Acetone + CO2 (R01366, EC 4.1.1.4). Catalysed by acetoacetate decarboxylase: adc (NCTC12082_00433).

## GABA (gamma-Aminobutyrate) shunt (module M00027, partly present)
Step 1: L-Glutamate => 4-Aminobutanoate. L-Glutamate <=> 4-Aminobutanoate + CO2 (R00261, EC 4.1.1.15). Catalysed by glutamate decarboxylase: gadB (NCTC12082_01344).
Step 2: 4-Aminobutanoate <=> Succinate semialdehyde. Reaction R01648 or R10178. No gene is listed for this step.
Step 3: Succinate semialdehyde => Succinate. Succinate semialdehyde + NAD+ + H2O <=> Succinate + NADH + H+ (R00713, EC 1.2.1.16). Catalysed by succinate-semialdehyde dehydrogenase / glutarate-semialdehyde dehydrogenase: sad (NCTC12082_00389). Alternatively: Succinate semialdehyde + NADP+ + H2O <=> Succinate + NADPH + H+ (R00714, EC 1.2.1.16, 1.2.1.79). Catalysed by succinate-semialdehyde dehydrogenase / glutarate-semialdehyde dehydrogenase: sad.

## Further reactions
  Acetoacetate => Acetoacetyl-CoA. ATP + Acetoacetate + CoA <=> AMP + Diphosphate + Acetoacetyl-CoA (R01357, EC 6.2.1.16). Catalysed by acetoacetyl-CoA synthetase: acsA (NCTC12082_02850).
  Succinate <=> Fumarate. Quinone + Succinate <=> Hydroquinone + Fumarate (R02164, EC 1.3.5.1). Catalysed by succinate dehydrogenase flavoprotein subunit: sdhA (NCTC12082_01799); succinate dehydrogenase iron-sulfur subunit: sdhB (NCTC12082_01798); succinate dehydrogenase cytochrome b subunit: sdhC (NCTC12082_01801); succinate dehydrogenase membrane anchor subunit: sdhD (NCTC12082_01800).
  (S)-2-Acetolactate => (R)-Acetoin. (S)-2-Acetolactate <=> (R)-Acetoin + CO2 (R02948, EC 4.1.1.5). Catalysed by acetolactate decarboxylase: aldB (NCTC12082_00913).
  (R)-Acetoin <=> (R,R)-Butane-2,3-diol. (R,R)-Butane-2,3-diol + NAD+ <=> (R)-Acetoin + NADH + H+ (R02946, EC 1.1.1.4). Catalysed by meso-butanediol dehydrogenase / (S,S)-butanediol dehydrogenase / diacetyl reductase: phaB (NCTC12082_02690).
  Diacetyl => (R)-Acetoin. (R)-Acetoin + NAD+ <=> Diacetyl + NADH + H+ (R02855, EC 1.1.1.303). Catalysed by meso-butanediol dehydrogenase / (S,S)-butanediol dehydrogenase / diacetyl reductase: phaB.
  Diacetyl => (S)-Acetoin. Diacetyl + NADH + H+ <=> (S)-Acetoin + NAD+ (R09078, EC 1.1.1.304). Catalysed by meso-butanediol dehydrogenase / (S,S)-butanediol dehydrogenase / diacetyl reductase: phaB.
  (S)-Acetoin <=> (S,S)-Butane-2,3-diol. (S,S)-Butane-2,3-diol + NAD+ <=> (S)-Acetoin + NADH + H+ (R03707, EC 1.1.1.76). Catalysed by meso-butanediol dehydrogenase / (S,S)-butanediol dehydrogenase / diacetyl reductase: phaB.
  Pyruvate => Acetyl-CoA. 2 Reduced ferredoxin + Acetyl-CoA + CO2 + 2 H+ <=> 2 Oxidized ferredoxin + Pyruvate + CoA (R01196, EC 1.2.7.11). Catalysed by 2-oxoglutarate/2-oxoacid ferredoxin oxidoreductase subunit alpha: porA (NCTC12082_00928); 2-oxoglutarate/2-oxoacid ferredoxin oxidoreductase subunit beta: NCTC12082_00927.
  Crotonoyl-CoA <=> (S)-3-Hydroxybutanoyl-CoA. (S)-3-Hydroxybutanoyl-CoA <=> Crotonoyl-CoA + H2O (R03026, EC 4.2.1.150, 4.2.1.17). Catalysed by short-chain-enoyl-CoA hydratase: echA8_1 (NCTC12082_00312); 3-hydroxyacyl-CoA dehydrogenase / enoyl-CoA hydratase / 3-hydroxybutyryl-CoA epimerase: yfcX (NCTC12082_00375).
  (S)-3-Hydroxybutanoyl-CoA <=> Acetoacetyl-CoA. (S)-3-Hydroxybutanoyl-CoA + NAD+ <=> Acetoacetyl-CoA + NADH + H+ (R01975, EC 1.1.1.35). Catalysed by 3-hydroxyacyl-CoA dehydrogenase / enoyl-CoA hydratase / 3-hydroxybutyryl-CoA epimerase: yfcX; 3-hydroxyacyl-CoA dehydrogenase: fadB (NCTC12082_00566).
  (S)-3-Hydroxybutanoyl-CoA <=> (R)-3-Hydroxybutanoyl-CoA (R03276, EC 5.1.2.3). Catalysed by 3-hydroxyacyl-CoA dehydrogenase / enoyl-CoA hydratase / 3-hydroxybutyryl-CoA epimerase: yfcX.
  (R)-3-Hydroxybutanoyl-CoA <=> Acetoacetyl-CoA. (R)-3-Hydroxybutanoyl-CoA + NADP+ <=> Acetoacetyl-CoA + NADPH + H+ (R01977, EC 1.1.1.36). Catalysed by acetoacetyl-CoA reductase: fabG_2 (NCTC12082_00837), fabG_5 (NCTC12082_01707), fabG_6 (NCTC12082_01769).
  (R)-3-Hydroxybutanoyl-CoA <=> Poly-beta-hydroxybutyrate. n (R)-3-Hydroxybutanoyl-CoA <=> Poly-beta-hydroxybutyrate + n CoA (R04254, EC 2.3.1.304). Catalysed by poly[(R)-3-hydroxyalkanoate] polymerase subunit PhaC: phbC_1 (NCTC12082_01703), phbC_2 (NCTC12082_01763), phbC_3 (NCTC12082_02474).
  meso-2,3-Butanediol <=> (R)-Acetoin. meso-2,3-Butanediol + NAD+ <=> (R)-Acetoin + NADH + H+ (R10505, EC 1.1.1.-). Catalysed by meso-butanediol dehydrogenase / (S,S)-butanediol dehydrogenase / diacetyl reductase: phaB.

## Compounds on the reference map, across all species
Pyruvate; Acetyl-CoA; L-Glutamate; 2-Oxoglutarate; Succinate; Succinyl-CoA; Fumarate; Methanol; Butanoyl-CoA; Acetoacetate; Acetone; Succinate semialdehyde; Butanoic acid; Acetoacetyl-CoA; 4-Aminobutanoate; (S)-3-Hydroxy-3-methylglutaryl-CoA; (R)-Malate; Diacetyl; (R)-Acetoin; Crotonoyl-CoA; 4-Hydroxybutanoic acid; (R)-3-Hydroxybutanoate; (S)-3-Hydroxybutanoyl-CoA; Maleic acid; Butanal; (S)-Acetoin; Propan-2-ol; Vinylacetyl-CoA; Glutaconyl-1-CoA; Butanoylphosphate; 2-Hydroxyglutarate; (R,R)-Butane-2,3-diol; (S,S)-Butane-2,3-diol; 2-Hydroxyglutaryl-CoA; (R)-3-Hydroxybutanoyl-CoA; (R)-3-((R)-3-Hydroxybutanoyloxy)butanoate; (S)-2-Acetolactate; 1-Butanol; Poly-beta-hydroxybutyrate; 3-Butynoate; 3-Butyn-1-al; 3-Butyn-1-ol; 4-Hydroxybutyryl-CoA; Methyl acetate; meso-2,3-Butanediol; Propane; Butane

## Related pathways
  Glycolysis / Gluconeogenesis; Citrate cycle (TCA cycle); Alanine, aspartate and glutamate metabolism; Arginine and proline metabolism; Pyruvate metabolism; Vitamin B6 metabolism
